16bestgem Pylaiella littoralis: icosapentaenoate biosynthesis V (8-desaturase, lower eukaryotes)
Organism: Pylaiella littoralis
4 reactions and 13 genes.

reaction | equation | compartment | EC | gene rule | PMID
RXN-13441 | malonyl-CoA + α-linolenoyl-CoA + H+ → (11Z,14Z,17Z)-3-oxoicosatrienoyl-CoA + CoA + CO2 | cytosol | - | (P_littoralis_Contig340_50_2) or (P_littoralis_Contig26_91_2) or (P_littoralis_Contig75_71_1) or (P_littoralis_Contig175_51_6) or (P_littoralis_Contig301_28_1) or (P_littoralis_Contig174_47_1) or (P_littoralis_Contig505_15_3) | -
RXN-12994 | (11Z,14Z,17Z)-3-oxoicosatrienoyl-CoA + NAD(P)H + H+ → (3R,11Z,14Z,17Z)-3-hydroxyicosatrienoyl-CoA + NAD(P)+ | cytosol | - | (P_littoralis_Contig218_45_2) or (P_littoralis_Contig96_109_1) | -
RXN-13001 | (3R,11Z,14Z,17Z)-3-hydroxyicosatrienoyl-CoA → (2E,11Z,14Z,17Z)-icosatetraenoyl-CoA + H2O | cytosol | - | (P_littoralis_Contig136_22_1) or (P_littoralis_Contig779_27_1) | -
RXN-12997 | (2E,11Z,14Z,17Z)-icosatetraenoyl-CoA + NADH + H+ → (11Z,14Z,17Z)-icosatrienoyl-CoA + NAD+ | cytosol | - | (P_littoralis_Contig142_78_2) or (P_littoralis_Contig23_196_3) | -

Genes: P_littoralis_Contig218_45_2, P_littoralis_Contig96_109_1, P_littoralis_Contig142_78_2, P_littoralis_Contig23_196_3, P_littoralis_Contig136_22_1, P_littoralis_Contig779_27_1, P_littoralis_Contig340_50_2, P_littoralis_Contig26_91_2, P_littoralis_Contig75_71_1, P_littoralis_Contig175_51_6, P_littoralis_Contig301_28_1, P_littoralis_Contig174_47_1, P_littoralis_Contig505_15_3